Protein lipoylation via endogenous pathway in Klebsiella michiganensis KCTC 1686

Class: Protein modification. Proteins placed by automatic annotation (unreviewed entries).

Sub-pathway: protein N(6)-(lipoyl)lysine from octanoyl-[acyl-carrier-protein]
Step 1 of 2: lipoyl(octanoyl) transferase (EC 2.3.1.181). Genes: lipB (KOX_14205, A0A0H3HDP8)
  octanoyl-[ACP] + L-lysyl-[protein] = N(6)-octanoyl-L-lysyl-[protein] + holo-[ACP] + H(+) [RHEA:17665]
Step 2 of 2: lipoyl synthase (EC 2.8.1.8). Genes: lipA (KOX_14195, A0A0H3H889)
  [[Fe-S] cluster scaffold protein carrying a second [4Fe-4S](2+) cluster] + N(6)-octanoyl-L-lysyl-[protein] + 2 oxidized [2Fe-2S]-[ferredoxin] + 2 S-adenosyl-L-methionine + 4 H(+) = [[Fe-S] cluster scaffold protein] + N(6)-[(R)-dihydrolipoyl]-L-lysyl-[protein] + 4 Fe(3+) + 2 hydrogen sulfide + 2 5'-deoxyadenosine + 2 L-methionine + 2 reduced [2Fe-2S]-[ferredoxin] [RHEA:16585]
